L-lysine degradation via saccharopine pathway in Parapontixanthobacter aurantiacus

Class: Amino-acid degradation. Proteins placed by automatic annotation (unreviewed entries).

Sub-pathway: glutaryl-CoA from L-lysine
Step 6 of 6: dihydrolipoyllysine-residue succinyltransferase (EC 2.3.1.61). Genes: odhB (GRI38_06015, A0A844ZEA9)
  N(6)-[(R)-dihydrolipoyl]-L-lysyl-[protein] + succinyl-CoA = N(6)-[(R)-S(8)-succinyldihydrolipoyl]-L-lysyl-[protein] + CoA [RHEA:15213]
